A KEGG organism pathway
Organism: Pigmentiphaga aceris (Prokaryotes > Bacteria > Betaproteobacteria > Pigmentiphaga)
The steps and any description are KEGG's general ones. This genome's genes are matched to them by orthology.

[Reaction sequence 1]
(1) Acetyl-CoA <=> Acetyl phosphate. Acetyl-CoA + Orthophosphate <=> CoA + Acetyl phosphate (R00230, EC 2.3.1.8). Catalysed by phosphate acetyltransferase: FXN63_07855.
(2) Acetyl phosphate <=> Acetate. ATP + Acetate <=> ADP + Acetyl phosphate (R00315, EC 2.7.2.1). Catalysed by acetate kinase: FXN63_07860.

[Reaction sequence 2 (genes listed for only part of it)]
(1) Acetyl-CoA => Pyruvate. Reaction R01196 or R10866. No gene is listed for this step.
(2) Pyruvate => Phosphoenolpyruvate. ATP + Pyruvate + H2O <=> AMP + Phosphoenolpyruvate + Orthophosphate (R00199, EC 2.7.9.2). Catalysed by pyruvate, water dikinase: ppsA (FXN63_10840).
(3) Phosphoenolpyruvate => Oxaloacetate. Orthophosphate + Oxaloacetate <=> H2O + Phosphoenolpyruvate + CO2 (R00345, EC 4.1.1.31). Catalysed by phosphoenolpyruvate carboxylase: FXN63_21345.
(4) Oxaloacetate => (S)-Malate. (S)-Malate + NAD+ <=> Oxaloacetate + NADH + H+ (R00342, EC 1.1.1.37). Catalysed by malate dehydrogenase: FXN63_10030.
(5) (S)-Malate <=> Fumarate. (S)-Malate <=> Fumarate + H2O (R01082, EC 4.2.1.2). Catalysed by fumarate hydratase, class I: FXN63_19000; fumarate hydratase, class II: fumC (FXN63_21830).
(6) Fumarate <=> Succinate. Quinone + Succinate <=> Hydroquinone + Fumarate (R02164, EC 1.3.5.1). Catalysed by succinate dehydrogenase flavoprotein subunit: FXN63_10050; succinate dehydrogenase iron-sulfur subunit: FXN63_10055; succinate dehydrogenase cytochrome b subunit: sdhC (FXN63_10040); succinate dehydrogenase membrane anchor subunit: sdhD (FXN63_10045).
(7) Succinate => Succinyl-CoA. ATP + Succinate + CoA <=> ADP + Orthophosphate + Succinyl-CoA (R00405, EC 6.2.1.5). Catalysed by succinyl-CoA synthetase alpha subunit: sucD (FXN63_21355); succinyl-CoA synthetase beta subunit: sucC (FXN63_21360).
(8) Succinyl-CoA => 2-Oxoglutarate. Reaction R01197. No gene is listed for this step.
(9) 2-Oxoglutarate => Isocitrate. Isocitrate + NADP+ <=> 2-Oxoglutarate + CO2 + NADPH + H+ (R00267, EC 1.1.1.42). Catalysed by isocitrate dehydrogenase: FXN63_15845, FXN63_15885.
(10) Isocitrate => cis-Aconitate. Isocitrate <=> cis-Aconitate + H2O (R01900, EC 4.2.1.3). Catalysed by aconitate hydratase: FXN63_04435, acnA (FXN63_10005).
(11) cis-Aconitate => Citrate. Citrate <=> cis-Aconitate + H2O (R01325, EC 4.2.1.3). Catalysed by aconitate hydratase: FXN63_04435, acnA.
(12) Citrate => (3S)-Citryl-CoA. Reaction R01322. No gene is listed for this step.
(13) (3S)-Citryl-CoA => Oxaloacetate + Acetyl-CoA. Reaction R00354. No gene is listed for this step.

[Further reactions]
  Acetyl-CoA => Malonyl-CoA. ATP + Acetyl-CoA + HCO3- <=> ADP + Orthophosphate + Malonyl-CoA (R00742, EC 6.4.1.2). Catalysed by acetyl-CoA carboxylase, biotin carboxylase subunit: accC (FXN63_03840); acetyl-CoA carboxylase carboxyl transferase subunit alpha: FXN63_07085; acetyl-CoA carboxylase carboxyl transferase subunit beta: FXN63_14805; acetyl-CoA carboxylase biotin carboxyl carrier protein: FXN63_03835.
  3-Methylfumaryl-CoA => (3S)-Citramalyl-CoA. 3-Methylfumaryl-CoA + H2O <=> (3S)-Citramalyl-CoA (R09282, EC 4.2.1.153). Catalysed by 3-methylfumaryl-CoA hydratase: FXN63_11585.
  Acetoacetyl-CoA => Acetyl-CoA. 2 Acetyl-CoA <=> CoA + Acetoacetyl-CoA (R00238, EC 2.3.1.9). Catalysed by acetyl-CoA C-acetyltransferase: FXN63_01220, FXN63_10345, FXN63_17215, FXN63_06735, FXN63_12160, FXN63_12850.
  10-Formyltetrahydrofolate => 5,10-Methenyltetrahydrofolate. 5,10-Methenyltetrahydrofolate + H2O <=> 10-Formyltetrahydrofolate + H+ (R01655, EC 3.5.4.9). Catalysed by methylenetetrahydrofolate dehydrogenase (NADP+) / methenyltetrahydrofolate cyclohydrolase: folD (FXN63_08330).
  5,10-Methenyltetrahydrofolate => 5,10-Methylenetetrahydrofolate. 5,10-Methylenetetrahydrofolate + NADP+ <=> 5,10-Methenyltetrahydrofolate + NADPH (R01220, EC 1.5.1.5). Catalysed by methylenetetrahydrofolate dehydrogenase (NADP+) / methenyltetrahydrofolate cyclohydrolase: folD.
  5,10-Methylenetetrahydrofolate => 5-Methyltetrahydrofolate. 5-Methyltetrahydrofolate + NAD+ <=> 5,10-Methylenetetrahydrofolate + NADH + H+ (R07168, EC 1.5.1.54). Catalysed by methylenetetrahydrofolate reductase (NADH): metF (FXN63_02405).
  Acetate => Acetyl-CoA. ATP + Acetate + CoA <=> AMP + Diphosphate + Acetyl-CoA (R00235, EC 6.2.1.1). Catalysed by acetyl-CoA synthetase: FXN63_01155, acs (FXN63_18990), FXN63_07805.

The pathway described above: Carbon fixation pathways in prokaryotes - Pigmentiphaga aceris
KEGG pathway pacr00720
Class: Metabolism > Energy metabolism

[Modules complete in this genome]
  Phosphate acetyltransferase-acetate kinase pathway, acetyl-CoA => acetate (M00579)
